Organism: Aegilops tauschii
Source: MapMan bin assignment (PLAZA 5.0)

Genes assigned to this bin (2):
- AET4Gv20091500
- AET4Gv20848600

MapMan bin: Vesicle trafficking > Golgi-ER retrograde trafficking > Coat protein I (COPI) coatomer machinery > coat protein complex > subunit alpha
Identifier: 22.2.1.1.1
Parent bin: Vesicle trafficking > Golgi-ER retrograde trafficking > Coat protein I (COPI) coatomer machinery > coat protein complex
